RNA degradation - Collinsella aerofaciens
KEGG pathway caer03018
Organism: Collinsella aerofaciens (Prokaryotes > Bacteria > Actinomycetota > Collinsella)
The steps and any description are KEGG's general ones. This genome's genes are matched to them by orthology.
Class: Genetic Information Processing > Folding, sorting and degradation

## Genes
  CSV91_06590: phosphopyruvate hydratase [K01689; EC 4.2.1.11]
  CSV91_03255: polyribonucleotide nucleotidyltransferase [K00962; EC 2.7.7.8]
  CSV91_04565: DEAD/DEAH box helicase [K11927; EC 5.6.2.7]
  CSV91_04800: hypothetical protein [K12573; EC 3.1.13.1]
  CSV91_08840: ATP-dependent DNA helicase RecQ [K03654; EC 5.6.2.4]
  CSV91_03960: transcription termination factor Rho [K03628]
  rny (CSV91_03205): ribonuclease Y [K18682; EC 3.1.-.-]
  CSV91_03250: ribonuclease J [K12574; EC 3.1.-.-]
  CSV91_08470: molecular chaperone DnaK [K04043]
  CSV91_04635: 2-alkenal reductase [K04043]
  groL (CSV91_05675): chaperonin GroEL [K04077; EC 5.6.1.7]
  ppk1 (CSV91_01455): polyphosphate kinase 1 [K00937; EC 2.7.4.1]
